Malonyl-CoA biosynthesis in Shinella kummerowiae

Class: Lipid metabolism. Proteins placed by automatic annotation (unreviewed entries).

Sub-pathway: malonyl-CoA from acetyl-CoA
Step 1 of 1: biotin carboxylase (EC 6.3.4.14). Genes: accC (GR138_16250, A0A6N8SCV4)
  N(6)-biotinyl-L-lysyl-[protein] + hydrogencarbonate + ATP = N(6)-carboxybiotinyl-L-lysyl-[protein] + ADP + phosphate + H(+) [RHEA:13501]
Step 1 of 1: acetyl-CoA carboxytransferase (EC 2.1.3.15). Genes: accD (GR138_22025, A0A6N8SJJ2), accA (GR138_26855, A0A6N8SK36)
  N(6)-carboxybiotinyl-L-lysyl-[protein] + acetyl-CoA = N(6)-biotinyl-L-lysyl-[protein] + malonyl-CoA [RHEA:54728]
